Phospholipid metabolism in Runella defluvii

Class: Lipid metabolism. Proteins placed by automatic annotation (unreviewed entries).

Member: acyl phosphate:glycerol-3-phosphate acyltransferase (EC 2.3.1.275). Genes: plsY (FHS57_001397, A0A7W6EPF0)
  an acyl phosphate + sn-glycerol 3-phosphate = a 1-acyl-sn-glycero-3-phosphate + phosphate [RHEA:34075]
Member: phosphate acyltransferase (EC 2.3.1.274). Genes: plsX (FHS57_003208, A0A7W5ZP72)
  a fatty acyl-[ACP] + phosphate = an acyl phosphate + holo-[ACP] [RHEA:42292]
